[NiFe] hydrogenase maturation in Arcobacter caeni

Class: Protein modification. Proteins placed by automatic annotation (unreviewed entries).

Member. Genes: B0174_00145 (A0A363D5C2)
  C-terminal L-cysteinyl-[HypE protein] + carbamoyl phosphate + ATP + H2O = C-terminal S-carboxamide-L-cysteinyl-[HypE protein] + AMP + phosphate + diphosphate + H(+) [RHEA:55636]
